23S rRNA modification in Streptosporangium roseum DSM 43021

Genome GCF_000024865.1 (Actinomycetota); 2 of 12 orthologous groups present.

- RlmN, 23S rRNA A2503 and tRNA A37 adenine C2-methylase RlmN (COG0820; EC 2.1.1.192): SROS_RS09015 (WP_012888602.1, 374 aa)
- RluA, 23S rRNA- or tRNA-specific pseudouridine synthase RluA (COG0564; EC 5.4.99.28;EC 5.4.99.29): SROS_RS13965 (WP_012889584.1, 309 aa)
Not found in this genome: RlmE (COG0293), RlmF (COG3129), RlmH (COG1576), RlmJ (COG2961), RlmK (COG1092), RlmL (COG0116), RlmM (COG2933), RlhA (COG0826), MrnC (COG1939), YhaM (COG3481)
